Photosynthesis > photophosphorylation > photosystem II > PS-II complex > reaction center complex > cytochrome b559 heterodimer
Carica papaya, MapMan bin assignment (PLAZA 5.0)

Identifier: 1.1.1.2.1.5
Parent bin: Photosynthesis > photophosphorylation > photosystem II > PS-II complex > reaction center complex
Child terms with annotated genes: Photosynthesis > photophosphorylation > photosystem II > PS-II complex > reaction center complex > cytochrome b559 heterodimer > component alpha/PsbE (1)

Photosynthesis > photophosphorylation > photosystem II > PS-II complex > reaction center complex > cytochrome b559 heterodimer > component alpha/PsbE (1):
- Cpa.g.c44335
